Organism: Actinidia chinensis
Source: MapMan bin assignment (PLAZA 5.0)

Genes assigned to this bin (3):
- Actinidia00837
- Actinidia03661
- Actinidia30365

MapMan bin: RNA processing > RNA surveillance > mRNA deadenylation-dependent decay > mRNA decapping complex > scaffold component VCS
Identifier: 16.4.2.2.4
Parent bin: RNA processing > RNA surveillance > mRNA deadenylation-dependent decay > mRNA decapping complex
